# RNA processing > RNA modification > rRNA/tRNA methylation > C/D small nucleolar ribonucleoprotein (snoRNP) rRNA methylation complex > Nop1/fibrillarin methyltransferase component

Organism: Ostreococcus lucimarinus
Source: MapMan bin assignment (Mercator4 X4, Ensembl Plants 39)

Genes assigned to this bin (1):
- OSTLU_32524 (hypothetical protein)

Identifier: 16.7.7.5.1
Parent bin: RNA processing > RNA modification > rRNA/tRNA methylation > C/D small nucleolar ribonucleoprotein (snoRNP) rRNA methylation complex
